ORA59 targets
Arabidopsis thaliana, PlantRegMap

Transcription factor gene: AT1G06160

Targets with a motif in open or footprinted chromatin (1054):
2-Cys Prx B, A/N-InvC, ABCB29, ABCG32, ABI5, ABO5, ABR1, ACD11, ACR11, ADNT1, ADR1-L2, AE7, AFP2, AGC2-1, AGD6, AGL26, AGL30, AIRP2, AK-LYS1, AKR2, ALA1, ALIS1, ALMT9, AMK2, AMT1;1,
ANT1, APC7, APE1, APR2, ARP5, ARP6, ARPC1B, ARV1, ASA1, ASE1, ASE2, ASG3, AT-HF, AT-IE, AT1G01100, AT1G01910, AT1G01920, AT1G01930, AT1G01940, AT1G02074, AT1G02160, AT1G02180, AT1G02190, AT1G02740, AT1G02750,
AT1G02890, AT1G02960, AT1G03106, AT1G03140, AT1G03150, AT1G03540, AT1G03940, AT1G04945, AT1G05380, AT1G05840, AT1G06002, AT1G06200, AT1G06210, AT1G06720, AT1G06730, AT1G06840, AT1G07160, AT1G07170, AT1G07840, AT1G08210, AT1G08390, AT1G08400, AT1G08410, AT1G10140, AT1G10720,
AT1G11050, AT1G11220, AT1G11630, AT1G11640, AT1G12020, AT1G12150, AT1G12160, AT1G12180, AT1G14060, AT1G14810, AT1G15125, AT1G15150, AT1G15825, AT1G16445, AT1G16480, AT1G16489, AT1G16630, AT1G16650, AT1G16740, AT1G17330, AT1G17665, AT1G17744, AT1G18540, AT1G18680, AT1G19650,
AT1G19680, AT1G19960, AT1G20060, AT1G20065, AT1G20490, AT1G20691, AT1G21000, AT1G21440, AT1G22860, AT1G23070, AT1G23850, AT1G24040, AT1G24050, AT1G24350, AT1G25275, AT1G25682, AT1G27008, AT1G27090, AT1G27400, AT1G28540, AT1G28760, AT1G29320, AT1G29680, AT1G30090, AT1G30475,
AT1G30800, AT1G31150, AT1G31410, AT1G31730, AT1G31835, AT1G31840, AT1G31870, AT1G32530, AT1G32650, AT1G32660, AT1G33290, AT1G33415, AT1G34315, AT1G34360, AT1G43860, AT1G43910, AT1G44770, AT1G47340, AT1G48200, AT1G48210, AT1G49170, AT1G50000, AT1G50380, AT1G50410, AT1G50510,
AT1G51370, AT1G51550, AT1G51580, AT1G52220, AT1G52750, AT1G53325, AT1G53330, AT1G53366, AT1G53370, AT1G53430, AT1G53440, AT1G53760, AT1G53785, AT1G54670, AT1G54680, AT1G55820, AT1G55930, AT1G56130, AT1G56140, AT1G56180, AT1G56220, AT1G57720, AT1G57770, AT1G60000, AT1G60505,
AT1G60525, AT1G60545, AT1G61540, AT1G61770, AT1G62181, AT1G62970, AT1G63350, AT1G64680, AT1G65080, AT1G66900, AT1G67430, AT1G68300, AT1G68770, AT1G69000, AT1G69070, AT1G69300, AT1G70080, AT1G70220, AT1G70350, AT1G70640, AT1G70750, AT1G71020, AT1G71140, AT1G71370, AT1G71730,
AT1G71740, AT1G71850, AT1G72090, AT1G72460, AT1G72530, AT1G72900, AT1G73320, AT1G73820, AT1G73875, AT1G74370, AT1G74390, AT1G74400, AT1G74456, AT1G75200, AT1G75210, AT1G75335, AT1G76590, AT1G77460, AT1G77480, AT1G77540, AT1G77570, AT1G78265, AT1G78280, AT1G78750, AT1G78790,
AT1G78990, AT1G79020, AT1G79075, AT1G79210, AT1G79220, AT1G79260, AT1G80745, AT1G80750, AT2G01060, AT2G01070, AT2G01640, AT2G01810, AT2G01920, AT2G02400, AT2G03380, AT2G05760, AT2G05812, AT2G06000, AT2G07180, AT2G16800, AT2G17020, AT2G17033, AT2G17360, AT2G17630, AT2G18750,
AT2G19680, AT2G20060, AT2G20330, AT2G20635, AT2G20690, AT2G20920, AT2G21290, AT2G21690, AT2G21700, AT2G21860, AT2G21960, AT2G22400, AT2G22530, AT2G22802, AT2G23070, AT2G23118, AT2G23321, AT2G23390, AT2G23940, AT2G24360, AT2G25640, AT2G25800, AT2G27505, AT2G28050, AT2G28600,
AT2G28790, AT2G28920, AT2G29679, AT2G29770, AT2G30550, AT2G31018, AT2G31140, AT2G31810, AT2G31981, AT2G33180, AT2G33840, AT2G34970, AT2G35040, AT2G35050, AT2G35480, AT2G35605, AT2G36340, AT2G36770, AT2G37310, AT2G37320, AT2G37478, AT2G37480, AT2G38330, AT2G39020, AT2G39580,
AT2G40020, AT2G40430, AT2G41705, AT2G42080, AT2G42230, AT2G42240, AT2G42650, AT2G42720, AT2G43090, AT2G43140, AT2G43235, AT2G43370, AT2G43390, AT2G43460, AT2G43760, AT2G44040, AT2G44195, AT2G44255, AT2G44420, AT2G44500, AT2G44730, AT2G44735, AT2G45300, AT2G45315, AT2G45530,
AT2G45685, AT2G45920, AT2G46900, AT2G47370, AT2G48000, AT2G48100, AT3G01313, AT3G01316, AT3G01820, AT3G01920, AT3G01930, AT3G02065, AT3G02080, AT3G02420, AT3G02650, AT3G02760, AT3G02790, AT3G03010, AT3G03020, AT3G03150, AT3G03610, AT3G04732, AT3G04854, AT3G04890, AT3G05250,
AT3G05570, AT3G06470, AT3G07215, AT3G07530, AT3G07565, AT3G09410, AT3G09430, AT3G09580, AT3G09595, AT3G09630, AT3G09890, AT3G10060, AT3G10750, AT3G10840, AT3G10845, AT3G10980, AT3G11120, AT3G11470, AT3G11591, AT3G11960, AT3G12260, AT3G12585, AT3G13175, AT3G13223, AT3G13225,
AT3G13275, AT3G13277, AT3G13882, AT3G14075, AT3G14120, AT3G14740, AT3G15251, AT3G15280, AT3G15357, AT3G16990, AT3G18230, AT3G18310, AT3G18950, AT3G19360, AT3G19400, AT3G19508, AT3G19630, AT3G22100, AT3G22980, AT3G23940, AT3G24040, AT3G24068, AT3G24070, AT3G24080, AT3G24506,
AT3G24570, AT3G25660, AT3G25790, AT3G26147, AT3G26580, AT3G26630, AT3G26700, AT3G29300, AT3G29305, AT3G44830, AT3G44950, AT3G45040, AT3G45050, AT3G45740, AT3G45770, AT3G46450, AT3G46600, AT3G47630, AT3G48490, AT3G48800, AT3G48810, AT3G48880, AT3G49100, AT3G49560, AT3G49910,
AT3G50140, AT3G50790, AT3G51180, AT3G51265, AT3G51270, AT3G51644, AT3G51650, AT3G52060, AT3G52070, AT3G52105, AT3G52860, AT3G53440, AT3G53580, AT3G53890, AT3G54625, AT3G54750, AT3G55690, AT3G56120, AT3G56830, AT3G56840, AT3G57460, AT3G57570, AT3G57630, AT3G58020, AT3G58110,
AT3G58140, AT3G58600, AT3G58660, AT3G59068, AT3G59340, AT3G59450, AT3G60320, AT3G60960, AT3G61010, AT3G61260, AT3G62200, AT3G62370, AT3G62422, AT3G62710, AT3G63390, AT3G63400, AT4G00030, AT4G00585, AT4G01400, AT4G01650, AT4G01860, AT4G02200, AT4G02820, AT4G02940, AT4G04925,
AT4G05460, AT4G08580, AT4G09580, AT4G10740, AT4G10750, AT4G11355, AT4G12060, AT4G12735, AT4G13500, AT4G13720, AT4G13780, AT4G14310, AT4G15030, AT4G15260, AT4G15730, AT4G16155, AT4G16900, AT4G16915, AT4G18205, AT4G19010, AT4G19150, AT4G19380, AT4G19390, AT4G19970, AT4G20030,
AT4G21310, AT4G21720, AT4G23103, AT4G23330, AT4G23540, AT4G23840, AT4G24050, AT4G25710, AT4G25719, AT4G26120, AT4G26480, AT4G27090, AT4G27100, AT4G27870, AT4G28005, AT4G28010, AT4G28020, AT4G28180, AT4G30780, AT4G31010, AT4G31810, AT4G32600, AT4G32960, AT4G33060, AT4G33355,
AT4G35380, AT4G35730, AT4G36000, AT4G36510, AT4G37110, AT4G37380, AT4G38225, AT4G38781, AT4G38932, AT4G39230, AT4G39235, AT4G39404, AT4G39570, AT4G39580, AT4G39870, AT4G40065, AT5G01175, AT5G01670, AT5G01780, AT5G01910, AT5G01970, AT5G01980, AT5G02450, AT5G02815, AT5G02870,
AT5G03030, AT5G03100, AT5G03870, AT5G04047, AT5G04050, AT5G04520, AT5G04885, AT5G05330, AT5G05450, AT5G05480, AT5G05795, AT5G06120, AT5G06360, AT5G07135, AT5G07140, AT5G08050, AT5G08139, AT5G09380, AT5G09390, AT5G09540, AT5G11230, AT5G11760, AT5G12010, AT5G12190, AT5G13470,
AT5G14850, AT5G14970, AT5G15175, AT5G16720, AT5G16860, AT5G18180, AT5G18200, AT5G18790, AT5G18800, AT5G19025, AT5G19050, AT5G19300, AT5G19900, AT5G19950, AT5G19960, AT5G21960, AT5G22280, AT5G22870, AT5G23610, AT5G24593, AT5G25070, AT5G25080, AT5G25800, AT5G25990, AT5G26180,
AT5G26731, AT5G27390, AT5G27400, AT5G27410, AT5G27860, AT5G27970, AT5G27990, AT5G28000, AT5G35200, AT5G36280, AT5G38520, AT5G38670, AT5G39020, AT5G40660, AT5G40670, AT5G41020, AT5G41265, AT5G41270, AT5G41992, AT5G42770, AT5G44290, AT5G44450, AT5G45060, AT5G45490, AT5G45740,
AT5G45790, AT5G47030, AT5G47090, AT5G47660, AT5G47930, AT5G48240, AT5G49400, AT5G49435, AT5G49840, AT5G50460, AT5G51110, AT5G52070, AT5G52380, AT5G53440, AT5G54940, AT5G55220, AT5G55580, AT5G57290, AT5G57345, AT5G57391, AT5G57567, AT5G57890, AT5G58160, AT5G58370, AT5G58450,
AT5G61370, AT5G63000, AT5G63010, AT5G63080, AT5G63085, AT5G63440, AT5G63520, AT5G63680, AT5G64650, AT5G64735, AT5G65550, AT5G65615, AT5G66080, AT5G67170, AT5G67220, AT5G67411, ATG10, ATG18C, ATL63, AtPOT1b, ATRPAC42, ATSUV3, ATXR2, BAS1, BBX32,
BEH4, BGAL14, BGLU46, BIO2, BIOF, BLOS1, BPM4, BPS3, BRXL1, BSK4, BTF3, BUB3.2, BZIP25, BZIP53, c-NAD-MDH1, Cand1, Cand6, CARAB-AK-LYS, CAT5, CBL3, CCC1, CCS, CDC6, CDF1, CER7,
CFIM-25, CH1, cICDH, CIPK15, CIPK17, CIPK7, CIPK9, CKA2, CKA3, CLE40, CLH1, CLV1, CMT2, COS1, CPB, cpHsc70-2, CPK5, CPNIFS, CRD1, CRF6, CRK24, CRY3, CSDP1, CSLE1, CSP3,
CSR1, CUL1, CXE13, CYCA3;4, CYP706A1, CYP71B21, DAA1, DBR1, DEG15, DI21, DL1E, DRM2, DRT102, DTA4, E1 ALPHA, E12A11, ECR1, EDA6, EDA9, EIF2, ELF7, ELP2, EMB1303, emb1513, EMB1687,
emb2734, emb2742, EMB2752, EMB2786, EMB93, EMP1, ENO1, ENODL18, ENODL7, ERF1-2, ERF10, ERF11, ERF15, ETFQO, ETR2, EXO70B2, EXO70D1, EXO70D3, EXO70E2, EXO84B, EYE, FBA4, FC1, FCLY, FDM3,
FEI1, FES1, Fes1C, FHA2, FHY1, FLA8, FLOT1, FLS5, FLU, FMO GS-OX5, FPA, FRA1, FRI, FRO3, FRS2, FTRA2, ftsh4, FZR3, G4, GAF1, GAUT3, GCH, GDPD5, GEM, GH9B18,
GHS1, GIP1, GLCAK, GLN1.3, GLT1, GLX1, GPAT6, GPDHp, GRF6, GSTF10, GSTU12, GSTU13, GTE8, HDG10, HEN2, HIT1, HMGB2, HMGB5, HSFA2, HSP93-III, HTB11, HVA22H, HVA22K, HY5, IAA2,
IAA20, IMD1, IMD2, IMD3, IMPL1, IMS1, INH3, IPP2, IQD5, IRX9-L, ISPF, JMJ14, LACS6, LBD11, LBD4, LCV1, LFR, Lhca6, LHCB4.2, LINC1, LLG1, LOH1, LPPbeta, LSF1, LSM1B,
LSP1, LTPG1, LWD2, LYK4, MAML-4, MC8, MCM8, MED22B, MED6, MEE12, MEE15, MEE4, MEF19, MEI1, MENG, MGP3, MGT7, Mik, MIR158a, MIR777, MIR823, MIR848, MPK4, MSRA5, mtACP2,
MTM1, MTP11, MYC3, NAC004, NAC3, NAF1, NAGK, NBP35, NDPK2, NF-YA6, NF-YC1, NFU2, NHL25, NHX2, NIT4, NOF1, NPX1, NRAMP1, NRAMP6, NRPA2, NRPB2, NRPD1A, NS1, NTL8, NTRC,
OLEO1, OMR1, ORA59, ORG4, ORP1A, OSB1, OTC, OTP43, OVA1, OXA1L, P5CS1, PABN1, PD1, pde191, PDE247, PDE320, PDIL5-1, PEP, PEX11C, PEX13, PFK2, PFK6, PIRL2, PLA2-ALPHA, PLS,
PnsB1, PP2-A15, PP2-B1, PQL3, PRA1.E, PRHA, PRMT1A, PRMT3, PRORP2, PSAD-2, PSAH2, PSAO, PTAC6, PTP1, PUB24, PUB49, PUP14, PUP18, PUP7, RAB1C, RABA1e, RABA1g, RABA2c, RAD23A, RAD23C,
RAD54, RAE1, RALF23, RAN3, RAP2.7, RAPTOR1, RARE1, RBOHB, RBP45A, RBP45B, RCY1, RECQL2, REV3, RH36, RHA1B, RHB1A, RHL2, RIE1, RKF3, RLK, RLK902, RLP16, RLP50, ROS3, RPL23AA,
RPS10B, RPS14, RPS15AD, RPS2, RPSAb, RRG, RVE8, SAR1, SAR3, SD3, SDG20, SDN2, SECE1, SHOT1, SIB1, SIGC, SIP2, SIP3, SIR, SK20, SK21, SKIP6, SLO1, SLP2, smB,
SMP2, SNOR37-2, SNRK2.3, SOS4, SOS5, SOUL-1, SOX, SPL2, SULA, SVL1, SYN1, SYN4, SYP42, TAF15b, TAFII21, TAS2, TBL27, TDP1, TERT, TEX1, Tic20-I, TIM13, TMO6, TMT1, TOM20-2,
TOM5, TOP3A, TRM82, TRN1, TSC10A, TSK, TTR1, TUA2, U2A', UBC32, UBP21, UCC2, UDG4, UGT71C3, UGT85A4, UNE11, UP6, UTR1, VIP3, VPS35A, VRN5, WNK4, WNK8, WRKY45, WTF9,
XXT4, XXT5, Y14, YLMG1-1
